Organism: Salvia bowleyana
Source: MapMan bin assignment (PLAZA 5.0)

Uridylate kinase (3):
SalBow4G1967, SalBow4G0340, SalBow4G2788

MapMan bin: Nucleotide metabolism > pyrimidines > phosphotransfers
Identifier: 6.2.3
Parent bin: Nucleotide metabolism > pyrimidines
Child terms with annotated genes: Nucleotide metabolism > pyrimidines > phosphotransfers > uridylate kinase (3)
